7,8-dihydroneopterin triphosphate biosynthesis in Hymenobacter sediminicola

Class: Cofactor biosynthesis. Proteins placed by automatic annotation (unreviewed entries).

Sub-pathway: 7,8-dihydroneopterin triphosphate from GTP
Step 1 of 1: GTP cyclohydrolase I (EC 3.5.4.16). Genes: folE (H4317_04900, A0A7G7W9V8)
  GTP + H2O = 7,8-dihydroneopterin 3'-triphosphate + formate + H(+) [RHEA:17473]
